MapMan bin: Cell division > meiotic recombination > DNA strand exchange > RPA presynaptic filament assembly factor complex > component RPA1
Species: Manihot esculenta
Database: MapMan bin assignment (MapMan store resource 540)
Identifier: 13.3.4.4.1
Parent bin: Cell division > meiotic recombination > DNA strand exchange > RPA presynaptic filament assembly factor complex

Genes assigned to this bin (3):
- LOC110611807 (replication protein A 70 kDa DNA-binding subunit A)
- LOC110604459 (replication protein A 70 kDa DNA-binding subunit A)
- LOC110616974 (replication protein A 70 kDa DNA-binding subunit B)
